Carbohydrate-active enzymes of one genome, by CAZy family (JGI protein ids).
Glycoside Hydrolases (GH) in 108 proteins; GlycosylTransferases (GT) in 187 proteins; Polysaccharide Lyases (PL) in 1 proteins; Auxiliary Activitys (AA) in 6 proteins; Carbohydrate-Binding Modules (CBM) in 20 proteins

GH1 (3): 41282; 56532; 38812
GH2 (3): 33188; 33190; 53906
GH5 (7): 34738; 48989; 28807; 36516; 53917; 53233; 36517
GH9 (27): 35159; 35639; 30857; 50457; 35189; 45509; 35703; 50453; 38063; 30858; 35194; 42327; 36972; 52013; 35702; 50454; 52500; 30848; 53589; 35191; 52014; 35701; 31566; 42974; 36971; 42181; 50456
GH13 (19): 54682; 52086; 46534; 37553; 52277; 38574; 32841; 52243; 42970; 52462; 47967; 37554; 39061; 31786; 48051; 41861; 31785; 44357; 32842
GH14 (2): 43173; 34767
GH16 (2): 39792; 55506
GH17 (3): 31472; 52767; 35422
GH18 (1): 28702
GH27 (4): 43077; 54655; 51803; 32635
GH31 (5): 46161; 42215; 33085; 46162; 33086
GH32 (4): 33106; 35506; 44766; 53972
GH36 (2): 48635; 48634
GH47 (4): 29479; 55416; 49439; 53505
GH63 (2): 43134; 38685
GH77 (4): 37152; 50447; 34455; 50446
GH85 (3): 35965; 36029; 40112
GH146 (3): 51931; 51930; 33342
GHnc (5): 28310; 29655; 44085; 35294; 35293
GT1 (11): 39672; 41446; 31614; 49506; 39671; 45019; 32618; 50809; 39907; 28546; 53741
GT2 (13): 42326; 42972; 35162; 46491; 41793; 54198; 52304; 28624; 40479; 54200; 36630; 52498; 31569
GT2+GH9 (1): 48941
GT2+GT2 (1): 36025
GT4 (12): 29824; 47854; 43728; 45224; 43729; 44576; 52902; 37889; 28783; 41319; 50002; 55422
GT5 (20): 33580; 45706; 51464; 33922; 32511; 30241; 37123; 30234; 42351; 33921; 35128; 32509; 56098; 48392; 32510; 33920; 52040; 43816; 30235; 48520
GT10 (2): 51633; 41610
GT17 (2): 49795; 47151
GT20 (1): 42427
GT21 (1): 37139
GT24 (6): 33955; 50962; 45461; 45460; 50963; 33956
GT30 (4): 46286; 37948; 55201; 55200
GT32 (3): 54141; 33790; 43998
GT33 (2): 41906; 32485
GT35 (8): 49990; 45891; 43192; 42830; 31981; 49991; 45889; 54910
GT41 (5): 45652; 48470; 48469; 55587; 55586
GT47 (10): 49642; 33762; 53441; 28656; 39664; 32091; 47270; 41118; 37493; 37841
GT48 (7): 44010; 28771; 40304; 40303; 44009; 50700; 50698
GT49 (9): 41801; 38818; 36389; 54688; 33566; 40031; 55340; 36237; 47850
GT50 (4): 37398; 30550; 52796; 30551
GT57 (7): 55948; 52903; 48166; 52904; 41890; 52906; 31064
GT66 (4): 38238; 47126; 47125; 47124
GT69 (2): 53755; 34089
GT71 (1): 40824
GT75 (5): 50468; 46170; 41157; 39777; 50467
GT77 (15): 38570; 51484; 37020; 29348; 50930; 42299; 35466; 40037; 54684; 45353; 55168; 42840; 44945; 52008; 44944
GT95 (17): 54547; 36157; 30512; 55882; 32750; 30511; 43602; 39137; 43768; 48578; 28589; 31065; 30001; 29998; 30513; 52406; 55884
GT96 (3): 28825; 28296; 28826
GT114 (2): 31433; 47268
GTnc (9): 47411; 48713; 40722; 39365; 52233; 47657; 32615; 39322; 42219
PLnc (1): 56366
AA2 (1): 46123
AA3 (1): 50067
AA5 (3): 30693; 28631; 40594
AA6 (1): 29686
CBM20 (8): 39198; 47110; 28361; 29658; 43285; 52977; 51392; 51639
CBM45 (3): 49353; 54906; 54907
CBM48 (5): 55682; 40915; 52090; 55818; 55489
CBM48+GH13 (4): 41860; 42803; 34579; 38575

This is Haematococcus lacustris NIES-144 (Haelac144_1).